Acetyl-CoA biosynthesis in Phytopseudomonas flavescens

Class: Metabolic intermediate biosynthesis. Proteins placed by automatic annotation (unreviewed entries).

Sub-pathway: acetyl-CoA from acetate
Step 1 of 2: acetate kinase (EC 2.7.2.1). Genes: ackA (FHR27_000162, A0A7Y9XKB7)
  acetate + ATP = acetyl phosphate + ADP [RHEA:11352]
Step 2 of 2: phosphate acetyltransferase (EC 2.3.1.8). Genes: FHR27_000161 (A0A7Y9XJP9)
  acetyl-CoA + phosphate = acetyl phosphate + CoA [RHEA:19521]
